EMBL GEMs Acinetobacter schindleri ACE: Glycerophospholipid metabolism
Organism: Acinetobacter schindleri ACE
145 reactions and 14 genes.
The model file names no subsystems; reactions are grouped by the subsystem or pathway that their identifiers have in BiGG, VMH, KEGG or MetaCyc, so a group may be only a fragment of its pathway.

reaction | equation | compartment | EC | gene rule | PMID
2-acyl-glycerophospho-ethanolamine acyltransferase (n-C12:0) | 2-Acyl-sn-glycero-3-phosphoethanolamine (n-C12:0) + ATP + Dodecanoate (n-C12:0) => AMP + Phosphatidylethanolamine (didodecanoyl, n-C12:0) + Diphosphate | cytosol | - | WP_076753696.1 | -
2-acyl-glycerophospho-ethanolamine acyltransferase (n-C14:0) | 2-Acyl-sn-glycero-3-phosphoethanolamine (n-C14:0) + ATP + Tetradecanoate (n-C14:0) => AMP + Phosphatidylethanolamine (ditetradecanoyl, n-C14:0) + Diphosphate | cytosol | - | WP_076753696.1 | -
2-acyl-glycerophospho-ethanolamine acyltransferase (n-C14:1) | 2-Acyl-sn-glycero-3-phosphoethanolamine (n-C14:1) + ATP + Tetradecenoate (n-C14:1) => AMP + Phosphatidylethanolamine (ditetradec-7-enoyl, n-C14:1) + Diphosphate | cytosol | - | WP_076753696.1 | -
2-acyl-glycerophospho-ethanolamine acyltransferase (n-C16:0) | 2-Acyl-sn-glycero-3-phosphoethanolamine (n-C16:0) + ATP + Hexadecanoate (n-C16:0) => AMP + Phosphatidylethanolamine (dihexadecanoyl, n-C16:0) + Diphosphate | cytosol | 2.3.1.40 | WP_076753696.1 | -
2-acyl-glycerophospho-ethanolamine acyltransferase (n-C16:1) | 2-Acyl-sn-glycero-3-phosphoethanolamine (n-C16:1) + ATP + Hexadecenoate (n-C16:1) => AMP + Phosphatidylethanolamine (dihexadec-9enoyl, n-C16:1) + Diphosphate | cytosol | - | WP_076753696.1 | -
2-acyl-glycerophospho-ethanolamine acyltransferase (n-C18:0) | 2-Acyl-sn-glycero-3-phosphoethanolamine (n-C18:0) + ATP + Octadecanoate (n-C18:0) => AMP + Phosphatidylethanolamine (dioctadecanoyl, n-C18:0) + Diphosphate | cytosol | 2.3.1.40 | WP_076753696.1 | -
2-acyl-glycerophospho-ethanolamine acyltransferase (n-C18:1) | 2-Acyl-sn-glycero-3-phosphoethanolamine (n-C18:1) + ATP + Octadecenoate (n-C18:1) => AMP + Phosphatidylethanolamine (dioctadec-11-enoyl, n-C18:1) + Diphosphate | cytosol | - | WP_076753696.1 | -
2-acyl-glycerophospho-glycerol acyltransferase (n-C12:0) | 2-Acyl-sn-glycero-3-phosphoglycerol (n-C12:0) + ATP + Dodecanoate (n-C12:0) => AMP + Phosphatidylglycerol (didodecanoyl, n-C12:0) + Diphosphate | cytosol | - | WP_076753696.1 | -
2-acyl-glycerophospho-glycerol acyltransferase (n-C14:0) | 2-Acyl-sn-glycero-3-phosphoglycerol (n-C14:0) + ATP + Tetradecanoate (n-C14:0) => AMP + Phosphatidylglycerol (ditetradecanoyl, n-C14:0) + Diphosphate | cytosol | - | WP_076753696.1 | -
2-acyl-glycerophospho-glycerol acyltransferase (n-C14:1) | 2-Acyl-sn-glycero-3-phosphoglycerol (n-C14:1) + ATP + Tetradecenoate (n-C14:1) => AMP + Phosphatidylglycerol (ditetradec-7-enoyl, n-C14:1) + Diphosphate | cytosol | - | WP_076753696.1 | -
2-acyl-glycerophospho-glycerol acyltransferase (n-C16:0) | 2-Acyl-sn-glycero-3-phosphoglycerol (n-C16:0) + ATP + Hexadecanoate (n-C16:0) => AMP + Phosphatidylglycerol (dihexadecanoyl, n-C16:0) + Diphosphate | cytosol | - | WP_076753696.1 | -
2-acyl-glycerophospho-glycerol acyltransferase (n-C16:1) | 2-Acyl-sn-glycero-3-phosphoglycerol (n-C16:1) + ATP + Hexadecenoate (n-C16:1) => AMP + Phosphatidylglycerol (dihexadec-9-enoyl, n-C16:1) + Diphosphate | cytosol | - | WP_076753696.1 | -
2-acyl-glycerophospho-glycerol acyltransferase (n-C18:0) | 2-Acyl-sn-glycero-3-phosphoglycerol (n-C18:0) + ATP + Octadecanoate (n-C18:0) => AMP + Phosphatidylglycerol (dioctadecanoyl, n-C18:0) + Diphosphate | cytosol | - | WP_076753696.1 | -
2-acyl-glycerophospho-glycerol acyltransferase (n-C18:1) | 2-Acyl-sn-glycero-3-phosphoglycerol (n-C18:1) + ATP + Octadecenoate (n-C18:1) => AMP + Phosphatidylglycerol (dioctadec-11-enoyl, n-C18:1) + Diphosphate | cytosol | - | WP_076753696.1 | -
Diacylglycerol kinase (n-C14:0) | 1,2-Diacyl-sn-glycerol (ditetradecanoyl, n-C14:0) + ATP => ADP + H+ + 1,2-ditetradecanoyl-sn-glycerol 3-phosphate | cytosol | - | WP_004809311.1 | -
CDP-diacylglycerol synthetase (n-C14:0) | CTP + H+ + 1,2-ditetradecanoyl-sn-glycerol 3-phosphate => CDP-1,2-ditetradecanoylglycerol + Diphosphate | cytosol | 2.7.7.41 | WP_076753432.1 | -
Phosphatidylglycerol synthase (n-C14:0) | CDP-1,2-ditetradecanoylglycerol + Glycerol 3-phosphate => CMP + H+ + Phosphatidylglycerophosphate (ditetradecanoyl, n-C14:0) | cytosol | - | - | -
Phosphatidylglycerol phosphate phosphatase (n-C14:0) | H2O + Phosphatidylglycerophosphate (ditetradecanoyl, n-C14:0) => Phosphatidylglycerol (ditetradecanoyl, n-C14:0) + Phosphate | cytosol | - | WP_076754674.1 | -
Phosphatidylserine syntase (n-C14:0) | CDP-1,2-ditetradecanoylglycerol + L-Serine => CMP + H+ + Phosphatidylserine (ditetradecanoyl, n-C14:0) | cytosol | - | - | -
Phosphatidylserine decarboxylase (n-C14:0) | H+ + Phosphatidylserine (ditetradecanoyl, n-C14:0) => CO2 + Phosphatidylethanolamine (ditetradecanoyl, n-C14:0) | cytosol | - | - | -
Diacylglycerol kinase (n-C14:1) | 1,2-Diacyl-sn-glycerol (ditetradec-7-enoyl, n-C14:1) + ATP => ADP + H+ + 1,2-ditetradec-7-enoyl-sn-glycerol 3-phosphate | cytosol | - | WP_004809311.1 | -
CDP-diacylglycerol synthetase (n-C14:1) | CTP + H+ + 1,2-ditetradec-7-enoyl-sn-glycerol 3-phosphate => CDP-1,2-ditetradec-7-enoylglycerol + Diphosphate | cytosol | 2.7.7.41 | WP_076753432.1 | -
Phosphatidylglycerol synthase (n-C14:1) | CDP-1,2-ditetradec-7-enoylglycerol + Glycerol 3-phosphate => CMP + H+ + Phosphatidylglycerophosphate (ditetradec-7-enoyl, n-C14:1) | cytosol | - | - | -
Phosphatidylglycerol phosphate phosphatase (n-C14:1) | H2O + Phosphatidylglycerophosphate (ditetradec-7-enoyl, n-C14:1) => Phosphatidylglycerol (ditetradec-7-enoyl, n-C14:1) + Phosphate | cytosol | - | WP_076754674.1 | -
Phosphatidylserine syntase (n-C14:1) | CDP-1,2-ditetradec-7-enoylglycerol + L-Serine => CMP + H+ + Phosphatidylserine (ditetradec-7-enoyl, n-C14:1) | cytosol | - | - | -
Phosphatidylserine decarboxylase (n-C14:1) | H+ + Phosphatidylserine (ditetradec-7-enoyl, n-C14:1) => CO2 + Phosphatidylethanolamine (ditetradec-7-enoyl, n-C14:1) | cytosol | - | - | -
Diacylglycerol kinase (n-C16:0) | 1,2-Diacyl-sn-glycerol (dihexadecanoyl, n-C16:0) + ATP => ADP + H+ + 1,2-dihexadecanoyl-sn-glycerol 3-phosphate | cytosol | 2.7.1.107 | WP_004809311.1 | -
CDP-diacylglycerol synthetase (n-C16:0) | CTP + H+ + 1,2-dihexadecanoyl-sn-glycerol 3-phosphate => CDP-1,2-dihexadecanoylglycerol + Diphosphate | cytosol | 2.7.7.41 | WP_076753432.1 | -
CDPPT160 | CDP-1,2-dihexadecanoylglycerol + Myo-Inositol => CMP + H+ + Phosphatidyl 1D myo inositol | cytosol | - | - | -
Phosphatidylglycerol synthase (n-C16:0) | CDP-1,2-dihexadecanoylglycerol + Glycerol 3-phosphate => CMP + H+ + Phosphatidylglycerophosphate (dihexadecanoyl, n-C16:0) | cytosol | 2.7.8.5 | pgsA | -
Phosphatidylglycerol phosphate phosphatase (n-C16:0) | H2O + Phosphatidylglycerophosphate (dihexadecanoyl, n-C16:0) => Phosphatidylglycerol (dihexadecanoyl, n-C16:0) + Phosphate | cytosol | 3.1.3.27 | WP_076754674.1 | -
Phosphatidylserine syntase (n-C16:0) | CDP-1,2-dihexadecanoylglycerol + L-Serine => CMP + H+ + Phosphatidylserine (dihexadecanoyl, n-C16:0) | cytosol | 2.7.8.8 | pssA | -
Phosphatidylserine decarboxylase (n-C16:0) | H+ + Phosphatidylserine (dihexadecanoyl, n-C16:0) => CO2 + Phosphatidylethanolamine (dihexadecanoyl, n-C16:0) | cytosol | 4.1.1.65 | asd | -
Diacylglycerol kinase (n-C16:1) | 1,2-Diacyl-sn-glycerol (dihexadec-9-enoyl, n-C16:1) + ATP => ADP + H+ + 1,2-dihexadec-9-enoyl-sn-glycerol 3-phosphate | cytosol | - | WP_004809311.1 | -
CDP-diacylglycerol synthetase (n-C16:1) | CTP + H+ + 1,2-dihexadec-9-enoyl-sn-glycerol 3-phosphate => CDP-1,2-dihexadec-9-enoylglycerol + Diphosphate | cytosol | 2.7.7.41 | WP_076753432.1 | -
Phosphatidylglycerol synthase (n-C16:1) | CDP-1,2-dihexadec-9-enoylglycerol + Glycerol 3-phosphate => CMP + H+ + Phosphatidylglycerophosphate (dihexadec-9-enoyl, n-C16:1) | cytosol | 2.7.8.5 | pgsA | -
Phosphatidylglycerol phosphate phosphatase (n-C16:1) | H2O + Phosphatidylglycerophosphate (dihexadec-9-enoyl, n-C16:1) => Phosphatidylglycerol (dihexadec-9-enoyl, n-C16:1) + Phosphate | cytosol | 3.1.3.27 | WP_076754674.1 | -
Phosphatidylserine syntase (n-C16:1) | CDP-1,2-dihexadec-9-enoylglycerol + L-Serine => CMP + H+ + Phosphatidylserine (dihexadec-9-enoyl, n-C16:1) | cytosol | 2.7.8.8 | pssA | -
Phosphatidylserine decarboxylase (n-C16:1) | H+ + Phosphatidylserine (dihexadec-9-enoyl, n-C16:1) => CO2 + Phosphatidylethanolamine (dihexadec-9enoyl, n-C16:1) | cytosol | 4.1.1.65 | asd | -
Glycerophosphodiester phosphodiesterase (Glycerophosphoethanolamine) | Sn-Glycero-3-phosphoethanolamine + H2O => Ethanolamine + Glycerol 3-phosphate + H+ | cytosol | 3.1.4.46 | WP_004891492.1 or WP_076753236.1 | -
Glycerol-3-phosphate acyltransferase (C12:0) | Dodecanoyl-ACP (n-C12:0ACP) + Glycerol 3-phosphate => 1-dodecanoyl-sn-glycerol 3-phosphate + Acyl carrier protein | cytosol | 2.3.1.15 | WP_076754378.1 | -
1-tetradecanoyl-sn-glycerol 3-phosphate O-acyltransferase (n-C12:0) | 1-dodecanoyl-sn-glycerol 3-phosphate + Dodecanoyl-ACP (n-C12:0ACP) => Acyl carrier protein + 1,2-didodecanoyl-sn-glycerol 3-phosphate | cytosol | 2.3.1.51 | - | -
CDP-diacylglycerol synthetase (n-C12:0) | CTP + H+ + 1,2-didodecanoyl-sn-glycerol 3-phosphate => CDP-1,2-didodecanoylglycerol + Diphosphate | cytosol | 2.7.7.41 | WP_076753432.1 | -
Phosphatidylglycerol synthase (n-C12:0) | CDP-1,2-didodecanoylglycerol + Glycerol 3-phosphate => CMP + H+ + Phosphatidylglycerophosphate (didodecanoyl, n-C12:0) | cytosol | 2.7.8.5 | pgsA | -
Phosphatidylglycerol phosphate phosphatase (n-C14:0) | H2O + Phosphatidylglycerophosphate (didodecanoyl, n-C12:0) => Phosphatidylglycerol (didodecanoyl, n-C12:0) + Phosphate | cytosol | 3.1.3.27 | WP_076754674.1 | -
Phosphatidylserine syntase (n-C12:0) | CDP-1,2-didodecanoylglycerol + L-Serine => CMP + H+ + Phosphatidylserine (didodecanoyl, n-C12:0) | cytosol | 2.7.8.8 | pssA | -
Phosphatidylserine decarboxylase (n-C12:0) | H+ + Phosphatidylserine (didodecanoyl, n-C12:0) => CO2 + Phosphatidylethanolamine (didodecanoyl, n-C12:0) | cytosol | 4.1.1.65 | asd | -
Phosphatidate phosphatase (n-C12:0) | H2O + 1,2-didodecanoyl-sn-glycerol 3-phosphate => 1,2-Diacyl-sn-glycerol (didodecanoyl, n-C12:0) + Phosphate | cytosol | - | - | -
Diacylglycerol kinase (n-C12:0) | 1,2-Diacyl-sn-glycerol (didodecanoyl, n-C12:0) + ATP => ADP + H+ + 1,2-didodecanoyl-sn-glycerol 3-phosphate | cytosol | - | WP_004809311.1 | -
Glycerol-3-phosphate acyltransferase (C14:0) | Glycerol 3-phosphate + Myristoyl-ACP (n-C14:0ACP) => 1-tetradecanoyl-sn-glycerol 3-phosphate + Acyl carrier protein | cytosol | 2.3.1.15 | - | -
1-tetradecanoyl-sn-glycerol 3-phosphate O-acyltransferase (n-C14:0) | 1-tetradecanoyl-sn-glycerol 3-phosphate + Myristoyl-ACP (n-C14:0ACP) => Acyl carrier protein + 1,2-ditetradecanoyl-sn-glycerol 3-phosphate | cytosol | 2.3.1.51 | - | -
Glycerol-3-phosphate acyltransferase (C14:1) | Glycerol 3-phosphate + Cis-tetradec-7-enoyl-[acyl-carrier protein] (n-C14:1) => 1-tetradec-7-enoyl-sn-glycerol 3-phosphate + Acyl carrier protein | cytosol | 2.3.1.15 | - | -
1-tetradec-7-enoyl-sn-glycerol 3-phosphate O-acyltransferase (n-C14:1) | 1-tetradec-7-enoyl-sn-glycerol 3-phosphate + Cis-tetradec-7-enoyl-[acyl-carrier protein] (n-C14:1) => Acyl carrier protein + 1,2-ditetradec-7-enoyl-sn-glycerol 3-phosphate | cytosol | 2.3.1.51 | - | -
Glycerol-3-phosphate acyltransferase (C16:0) | Glycerol 3-phosphate + Palmitoyl-ACP (n-C16:0ACP) => 1-hexadecanoyl-sn-glycerol 3-phosphate + Acyl carrier protein | cytosol | 2.3.1.15 | WP_076754378.1 | -
1-hexadecanoyl-sn-glycerol 3-phosphate O-acyltransferase (n-C16:0) | 1-hexadecanoyl-sn-glycerol 3-phosphate + Palmitoyl-ACP (n-C16:0ACP) => Acyl carrier protein + 1,2-dihexadecanoyl-sn-glycerol 3-phosphate | cytosol | 2.3.1.51 | WP_076754862.1 | -
Glycerol-3-phosphate acyltransferase (C16:1) | Glycerol 3-phosphate + Cis-hexadec-9-enoyl-[acyl-carrier protein] (n-C16:1) => 1-hexadec-9-enoyl-sn-glycerol 3-phosphate + Acyl carrier protein | cytosol | 2.3.1.15 | WP_076754378.1 | -
1-hexadec-7-enoyl-sn-glycerol 3-phosphate O-acyltransferase (n-C16:1) | 1-hexadec-9-enoyl-sn-glycerol 3-phosphate + Cis-hexadec-9-enoyl-[acyl-carrier protein] (n-C16:1) => Acyl carrier protein + 1,2-dihexadec-9-enoyl-sn-glycerol 3-phosphate | cytosol | 2.3.1.51 | WP_076754862.1 | -
Glycerol-3-phosphate acyltransferase (C18:0) | Glycerol 3-phosphate + Octadecanoyl-ACP (n-C18:0ACP) => 1-octadecanoyl-sn-glycerol 3-phosphate + Acyl carrier protein | cytosol | 2.3.1.15 | WP_076754378.1 | -
1-octadecanoyl-sn-glycerol 3-phosphate O-acyltransferase (n-C18:0) | 1-octadecanoyl-sn-glycerol 3-phosphate + Octadecanoyl-ACP (n-C18:0ACP) => Acyl carrier protein + 1,2-dioctadecanoyl-sn-glycerol 3-phosphate | cytosol | 2.3.1.51 | WP_076754862.1 | -
CDP-diacylglycerol synthetase (n-C18:0) | CTP + H+ + 1,2-dioctadecanoyl-sn-glycerol 3-phosphate => CDP-1,2-dioctadecanoylglycerol + Diphosphate | cytosol | 2.7.7.41 | WP_076753432.1 | -
Phosphatidylglycerol synthase (n-C18:0) | CDP-1,2-dioctadecanoylglycerol + Glycerol 3-phosphate => CMP + H+ + Phosphatidylglycerophosphate (dioctadecanoyl, n-C18:0) | cytosol | 2.7.8.5 | pgsA | -
Phosphatidylglycerol phosphate phosphatase (n-C18:0) | H2O + Phosphatidylglycerophosphate (dioctadecanoyl, n-C18:0) => Phosphatidylglycerol (dioctadecanoyl, n-C18:0) + Phosphate | cytosol | 3.1.3.27 | WP_076754674.1 | -
Phosphatidylserine syntase (n-C18:0) | CDP-1,2-dioctadecanoylglycerol + L-Serine => CMP + H+ + Phosphatidylserine (dioctadecanoyl, n-C18:0) | cytosol | 2.7.8.8 | pssA | -
Phosphatidylserine decarboxylase (n-C18:0) | H+ + Phosphatidylserine (dioctadecanoyl, n-C18:0) => CO2 + Phosphatidylethanolamine (dioctadecanoyl, n-C18:0) | cytosol | 4.1.1.65 | asd | -
Phosphatidate phosphatase (n-C18:0) | H2O + 1,2-dioctadecanoyl-sn-glycerol 3-phosphate => 1,2-Diacyl-sn-glycerol (dioctadecanoyl, n-C18:0) + Phosphate | cytosol | - | - | -
Diacylglycerol kinase (n-C18:0) | 1,2-Diacyl-sn-glycerol (dioctadecanoyl, n-C18:0) + ATP => ADP + H+ + 1,2-dioctadecanoyl-sn-glycerol 3-phosphate | cytosol | - | WP_004809311.1 | -
Glycerol-3-phosphate acyltransferase (C18:1) | Glycerol 3-phosphate + Cis-octadec-11-enoyl-[acyl-carrier protein] (n-C18:1) => 1-octadec-11-enoyl-sn-glycerol 3-phosphate + Acyl carrier protein | cytosol | 2.3.1.15 | WP_076754378.1 | -
1-octadec-7-enoyl-sn-glycerol 3-phosphate O-acyltransferase (n-C18:1) | 1-octadec-11-enoyl-sn-glycerol 3-phosphate + Cis-octadec-11-enoyl-[acyl-carrier protein] (n-C18:1) => Acyl carrier protein + 1,2-dioctadec-11-enoyl-sn-glycerol 3-phosphate | cytosol | 2.3.1.51 | WP_076754862.1 | -
CDP-diacylglycerol synthetase (n-C18:1) | CTP + H+ + 1,2-dioctadec-11-enoyl-sn-glycerol 3-phosphate => CDP-1,2-dioctadec-11-enoylglycerol + Diphosphate | cytosol | 2.7.7.41 | WP_076753432.1 | -
Phosphatidylglycerol synthase (n-C18:1) | CDP-1,2-dioctadec-11-enoylglycerol + Glycerol 3-phosphate => CMP + H+ + Phosphatidylglycerophosphate (dioctadec-11-enoyl, n-C18:1) | cytosol | 2.7.8.5 | pgsA | -
Phosphatidylglycerol phosphate phosphatase (n-C18:1) | H2O + Phosphatidylglycerophosphate (dioctadec-11-enoyl, n-C18:1) => Phosphatidylglycerol (dioctadec-11-enoyl, n-C18:1) + Phosphate | cytosol | 3.1.3.27 | WP_076754674.1 | -
Phosphatidylserine syntase (n-C18:1) | CDP-1,2-dioctadec-11-enoylglycerol + L-Serine => CMP + H+ + Phosphatidylserine (dioctadec-11-enoyl, n-C18:1) | cytosol | 2.7.8.8 | pssA | -
Phosphatidylserine decarboxylase (n-C18:1) | H+ + Phosphatidylserine (dioctadec-11-enoyl, n-C18:1) => CO2 + Phosphatidylethanolamine (dioctadec-11-enoyl, n-C18:1) | cytosol | 4.1.1.65 | asd | -
Phosphatidate phosphatase (n-C18:1) | H2O + 1,2-dioctadec-11-enoyl-sn-glycerol 3-phosphate => 1,2-Diacyl-sn-glycerol (dioctadec-11-enoyl, n-C18:1) + Phosphate | cytosol | - | - | -
Diacylglycerol kinase (n-C18:1) | 1,2-Diacyl-sn-glycerol (dioctadec-11-enoyl, n-C18:1) + ATP => ADP + H+ + 1,2-dioctadec-11-enoyl-sn-glycerol 3-phosphate | cytosol | - | WP_004809311.1 | -
Glycerophosphodiester phosphodiesterase (Glycerophosphoglycerol) | Glycerophosphoglycerol + H2O => Glycerol + Glycerol 3-phosphate + H+ | cytosol | 3.1.4.46 | WP_004891492.1 or WP_076753236.1 | -
Phosphatidylglycerol phosphate phosphatase (periplasm, n-C14:0) | H2O + Phosphatidylglycerophosphate (didodecanoyl, n-C12:0) => Phosphatidylglycerol (didodecanoyl, n-C12:0) + Phosphate | periplasm | 3.1.3.27 | WP_076754674.1 | -
Phospholipase A1 (phosphatidylglycerol, n-C12:0) (periplasm) | H2O + Phosphatidylglycerol (didodecanoyl, n-C12:0) => 2-Acyl-sn-glycero-3-phosphoglycerol (n-C12:0) + Dodecanoate (n-C12:0) + H+ | periplasm | - | WP_005221819.1 | -
Phospholipase A2 (phosphatidylglycerol, n-C12:0) (periplasm) | H2O + Phosphatidylglycerol (didodecanoyl, n-C12:0) => 1-Acyl-sn-glycero-3-phosphoglycerol (n-C12:0) + Dodecanoate (n-C12:0) + H+ | periplasm | - | WP_005221819.1 | -
Lysophospholipase L1 (2-acylglycerophosphoglycerol, n-C12:0) (periplasm) | 1-Acyl-sn-glycero-3-phosphoglycerol (n-C12:0) + H2O => Dodecanoate (n-C12:0) + Glycerophosphoglycerol + H+ | periplasm | - | WP_004810890.1 | -
Phosphatidylglycerol phosphate phosphatase (periplasm, n-C14:0) | H2O + Phosphatidylglycerophosphate (ditetradecanoyl, n-C14:0) => Phosphatidylglycerol (ditetradecanoyl, n-C14:0) + Phosphate | periplasm | - | WP_076754674.1 | -
Cardiolipin synthase (periplasmic, n-C14:0) | 2 Phosphatidylglycerol (ditetradecanoyl, n-C14:0) <=> Cardiolipin (tetratetradecanoyl, n-C14:0) + Glycerol | periplasm | - | WP_076754200.1 | -
Cardiolipin hydrolase (periplasm, n-C14:0) | Cardiolipin (tetratetradecanoyl, n-C14:0) + H2O => H+ + 1,2-ditetradecanoyl-sn-glycerol 3-phosphate + Phosphatidylglycerol (ditetradecanoyl, n-C14:0) | periplasm | - | - | -
Phosphatidate phosphatase (periplasmic, n-C14:0) | H2O + 1,2-ditetradecanoyl-sn-glycerol 3-phosphate => 1,2-Diacyl-sn-glycerol (ditetradecanoyl, n-C14:0) + Phosphate | periplasm | - | - | -
Phospholipase A2 (phosphatidate, n-C14:0) (periplasm) | H2O + 1,2-ditetradecanoyl-sn-glycerol 3-phosphate => 1-tetradecanoyl-sn-glycerol 3-phosphate + H+ + Tetradecanoate (n-C14:0) | periplasm | 3.1.1.4 | WP_005221819.1 | -
Lysophospholipase L1 (2-acylglycerophosphotidate, n-C14:0) (periplasm) | 1-tetradecanoyl-sn-glycerol 3-phosphate + H2O => Glycerol 3-phosphate + H+ + Tetradecanoate (n-C14:0) | periplasm | 3.1.1.5 | WP_004810890.1 | -
Phospholipase A1 (phosphatidylglycerol, n-C14:0) (periplasm) | H2O + Phosphatidylglycerol (ditetradecanoyl, n-C14:0) => 2-Acyl-sn-glycero-3-phosphoglycerol (n-C14:0) + H+ + Tetradecanoate (n-C14:0) | periplasm | - | WP_005221819.1 | -
Phospholipase A2 (phosphatidylglycerol, n-C14:0) (periplasm) | H2O + Phosphatidylglycerol (ditetradecanoyl, n-C14:0) => 1-Acyl-sn-glycero-3-phosphoglycerol (n-C14:0) + H+ + Tetradecanoate (n-C14:0) | periplasm | - | WP_005221819.1 | -
Lysophospholipase L1 (2-acylglycerophosphoglycerol, n-C14:0) (periplasm) | 1-Acyl-sn-glycero-3-phosphoglycerol (n-C14:0) + H2O => Glycerophosphoglycerol + H+ + Tetradecanoate (n-C14:0) | periplasm | - | WP_004810890.1 | -
Cardiolipin synthase (periplasmic, n-C14:1) | 2 Phosphatidylglycerol (ditetradec-7-enoyl, n-C14:1) <=> Cardiolipin (tetratetradec-7-enoyl, n-C14:1) + Glycerol | periplasm | - | WP_076754200.1 | -
Cardiolipin hydrolase (periplasm, n-C14:1) | Cardiolipin (tetratetradec-7-enoyl, n-C14:1) + H2O => H+ + 1,2-ditetradec-7-enoyl-sn-glycerol 3-phosphate + Phosphatidylglycerol (ditetradec-7-enoyl, n-C14:1) | periplasm | - | - | -
Phosphatidate phosphatase (periplasmic, n-C14:1) | H2O + 1,2-ditetradec-7-enoyl-sn-glycerol 3-phosphate => 1,2-Diacyl-sn-glycerol (ditetradec-7-enoyl, n-C14:1) + Phosphate | periplasm | - | - | -
Phospholipase A2 (phosphatidate, n-C14:1) (periplasm) | H2O + 1,2-ditetradec-7-enoyl-sn-glycerol 3-phosphate => 1-tetradec-7-enoyl-sn-glycerol 3-phosphate + H+ + Tetradecenoate (n-C14:1) | periplasm | 3.1.1.4 | WP_005221819.1 | -
Lysophospholipase L1 (2-acylglycerophosphotidate, n-C14:1) (periplasm) | 1-tetradec-7-enoyl-sn-glycerol 3-phosphate + H2O => Glycerol 3-phosphate + H+ + Tetradecenoate (n-C14:1) | periplasm | 3.1.1.5 | WP_004810890.1 | -
Phospholipase A1 (phosphatidylglycerol, n-C14:1) (periplasm) | H2O + Phosphatidylglycerol (ditetradec-7-enoyl, n-C14:1) => 2-Acyl-sn-glycero-3-phosphoglycerol (n-C14:1) + H+ + Tetradecenoate (n-C14:1) | periplasm | - | WP_005221819.1 | -
Phospholipase A2 (phosphatidylglycerol, n-C14:1) (periplasm) | H2O + Phosphatidylglycerol (ditetradec-7-enoyl, n-C14:1) => 1-Acyl-sn-glycero-3-phosphoglycerol (n-C14:1) + H+ + Tetradecenoate (n-C14:1) | periplasm | - | WP_005221819.1 | -
Lysophospholipase L1 (2-acylglycerophosphoglycerol, n-C14:1) (periplasm) | 1-Acyl-sn-glycero-3-phosphoglycerol (n-C14:1) + H2O => Glycerophosphoglycerol + H+ + Tetradecenoate (n-C14:1) | periplasm | - | WP_004810890.1 | -
Phosphatidylglycerol phosphate phosphatase (periplasm, n-C14:1) | H2O + Phosphatidylglycerophosphate (ditetradec-7-enoyl, n-C14:1) => Phosphatidylglycerol (ditetradec-7-enoyl, n-C14:1) + Phosphate | periplasm | - | WP_076754674.1 | -
Phosphatidylglycerol phosphate phosphatase (periplasm, n-C16:0) | H2O + Phosphatidylglycerophosphate (dihexadecanoyl, n-C16:0) => Phosphatidylglycerol (dihexadecanoyl, n-C16:0) + Phosphate | periplasm | 3.1.3.27 | WP_076754674.1 | -
Phospholipase A1 (phosphatidylglycerol, n-C16:0) (periplasm) | H2O + Phosphatidylglycerol (dihexadecanoyl, n-C16:0) => 2-Acyl-sn-glycero-3-phosphoglycerol (n-C16:0) + H+ + Hexadecanoate (n-C16:0) | periplasm | - | WP_005221819.1 | -
Phospholipase A2 (phosphatidylglycerol, n-C16:0) (periplasm) | H2O + Phosphatidylglycerol (dihexadecanoyl, n-C16:0) => 1-Acyl-sn-glycero-3-phosphoglycerol (n-C16:0) + H+ + Hexadecanoate (n-C16:0) | periplasm | - | WP_005221819.1 | -
Lysophospholipase L1 (2-acylglycerophosphoglycerol, n-C16:0) (periplasm) | 1-Acyl-sn-glycero-3-phosphoglycerol (n-C16:0) + H2O => Glycerophosphoglycerol + H+ + Hexadecanoate (n-C16:0) | periplasm | - | WP_004810890.1 | -
Phosphatidylglycerol phosphate phosphatase (periplasm, n-C16:1) | H2O + Phosphatidylglycerophosphate (dihexadec-9-enoyl, n-C16:1) => Phosphatidylglycerol (dihexadec-9-enoyl, n-C16:1) + Phosphate | periplasm | 3.1.3.27 | WP_076754674.1 | -
Phospholipase A1 (phosphatidylglycerol, n-C16:1) (periplasm) | H2O + Phosphatidylglycerol (dihexadec-9-enoyl, n-C16:1) => 2-Acyl-sn-glycero-3-phosphoglycerol (n-C16:1) + H+ + Hexadecenoate (n-C16:1) | periplasm | - | WP_005221819.1 | -
Phospholipase A2 (phosphatidylglycerol, n-C16:1) (periplasm) | H2O + Phosphatidylglycerol (dihexadec-9-enoyl, n-C16:1) => 1-Acyl-sn-glycero-3-phosphoglycerol (n-C16:1) + H+ + Hexadecenoate (n-C16:1) | periplasm | - | WP_005221819.1 | -
Lysophospholipase L1 (2-acylglycerophosphoglycerol, n-C16:1) (periplasm) | 1-Acyl-sn-glycero-3-phosphoglycerol (n-C16:1) + H2O => Glycerophosphoglycerol + H+ + Hexadecenoate (n-C16:1) | periplasm | - | WP_004810890.1 | -
Phosphatidylglycerol phosphate phosphatase (periplasm, n-C18:0) | H2O + Phosphatidylglycerophosphate (dioctadecanoyl, n-C18:0) => Phosphatidylglycerol (dioctadecanoyl, n-C18:0) + Phosphate | periplasm | 3.1.3.27 | WP_076754674.1 | -
Phospholipase A1 (phosphatidylglycerol, n-C18:0) (periplasm) | H2O + Phosphatidylglycerol (dioctadecanoyl, n-C18:0) => 2-Acyl-sn-glycero-3-phosphoglycerol (n-C18:0) + H+ + Octadecanoate (n-C18:0) | periplasm | - | WP_005221819.1 | -
Phospholipase A2 (phosphatidylglycerol, n-C18:0) (periplasm) | H2O + Phosphatidylglycerol (dioctadecanoyl, n-C18:0) => 1-Acyl-sn-glycero-3-phosphoglycerol (n-C18:0) + H+ + Octadecanoate (n-C18:0) | periplasm | - | WP_005221819.1 | -
Lysophospholipase L1 (2-acylglycerophosphoglycerol, n-C18:0) (periplasm) | 1-Acyl-sn-glycero-3-phosphoglycerol (n-C18:0) + H2O => Glycerophosphoglycerol + H+ + Octadecanoate (n-C18:0) | periplasm | - | WP_004810890.1 | -
Phosphatidylglycerol phosphate phosphatase (periplasm, n-C18:1) | H2O + Phosphatidylglycerophosphate (dioctadec-11-enoyl, n-C18:1) => Phosphatidylglycerol (dioctadec-11-enoyl, n-C18:1) + Phosphate | periplasm | 3.1.3.27 | WP_076754674.1 | -
Phospholipase A1 (phosphatidylglycerol, n-C18:1) (periplasm) | H2O + Phosphatidylglycerol (dioctadec-11-enoyl, n-C18:1) => 2-Acyl-sn-glycero-3-phosphoglycerol (n-C18:1) + H+ + Octadecenoate (n-C18:1) | periplasm | - | WP_005221819.1 | -
Phospholipase A2 (phosphatidylglycerol, n-C18:1) (periplasm) | H2O + Phosphatidylglycerol (dioctadec-11-enoyl, n-C18:1) => 1-Acyl-sn-glycero-3-phosphoglycerol (n-C18:1) + H+ + Octadecenoate (n-C18:1) | periplasm | - | WP_005221819.1 | -
Lysophospholipase L1 (2-acylglycerophosphoglycerol, n-C18:1) (periplasm) | 1-Acyl-sn-glycero-3-phosphoglycerol (n-C18:1) + H2O => Glycerophosphoglycerol + H+ + Octadecenoate (n-C18:1) | periplasm | - | WP_004810890.1 | -
Phospholipase A1 (phosphatidylethanolamine, n-C12:0) (periplasm) | H2O + Phosphatidylethanolamine (didodecanoyl, n-C12:0) => 2-Acyl-sn-glycero-3-phosphoethanolamine (n-C12:0) + Dodecanoate (n-C12:0) + H+ | periplasm | - | WP_005221819.1 | -
Phospholipase A1 (phosphatidylethanolamine, n-C14:0) (periplasm) | H2O + Phosphatidylethanolamine (ditetradecanoyl, n-C14:0) => 2-Acyl-sn-glycero-3-phosphoethanolamine (n-C14:0) + H+ + Tetradecanoate (n-C14:0) | periplasm | - | WP_005221819.1 | -
Phospholipase A1 (phosphatidylethanolamine, n-C14:1) (periplasm) | H2O + Phosphatidylethanolamine (ditetradec-7-enoyl, n-C14:1) => 2-Acyl-sn-glycero-3-phosphoethanolamine (n-C14:1) + H+ + Tetradecenoate (n-C14:1) | periplasm | - | WP_005221819.1 | -
Phospholipase A1 (phosphatidylethanolamine, n-C16:0) (periplasm) | H2O + Phosphatidylethanolamine (dihexadecanoyl, n-C16:0) => 2-Acyl-sn-glycero-3-phosphoethanolamine (n-C16:0) + H+ + Hexadecanoate (n-C16:0) | periplasm | 3.1.1.32 | WP_005221819.1 | -
Phospholipase A1 (phosphatidylethanolamine, n-C16:1) (periplasm) | H2O + Phosphatidylethanolamine (dihexadec-9enoyl, n-C16:1) => 2-Acyl-sn-glycero-3-phosphoethanolamine (n-C16:1) + H+ + Hexadecenoate (n-C16:1) | periplasm | - | WP_005221819.1 | -
Phospholipase A1 (phosphatidylethanolamine, n-C18:0) (periplasm) | H2O + Phosphatidylethanolamine (dioctadecanoyl, n-C18:0) => 2-Acyl-sn-glycero-3-phosphoethanolamine (n-C18:0) + H+ + Octadecanoate (n-C18:0) | periplasm | 3.1.1.32 | WP_005221819.1 | -
Phospholipase A1 (phosphatidylethanolamine, n-C18:1) (periplasm) | H2O + Phosphatidylethanolamine (dioctadec-11-enoyl, n-C18:1) => 2-Acyl-sn-glycero-3-phosphoethanolamine (n-C18:1) + H+ + Octadecenoate (n-C18:1) | periplasm | - | WP_005221819.1 | -
Phospholipase A2 (phosphatidate, n-C12:0) (periplasm) | H2O + 1,2-didodecanoyl-sn-glycerol 3-phosphate => 1-dodecanoyl-sn-glycerol 3-phosphate + Dodecanoate (n-C12:0) + H+ | periplasm | 3.1.1.4 | WP_005221819.1 | -
Lysophospholipase L1 (2-acylglycerophosphotidate, n-C12:0) (periplasm) | 1-dodecanoyl-sn-glycerol 3-phosphate + H2O => Dodecanoate (n-C12:0) + Glycerol 3-phosphate + H+ | periplasm | 3.1.1.5 | WP_004810890.1 | -
Phospholipase A2 (phosphatidate, n-C16:0) (periplasm) | H2O + 1,2-dihexadecanoyl-sn-glycerol 3-phosphate => 1-hexadecanoyl-sn-glycerol 3-phosphate + H+ + Hexadecanoate (n-C16:0) | periplasm | 3.1.1.4 | WP_005221819.1 | -
Lysophospholipase L1 (2-acylglycerophosphotidate, n-C16:0) (periplasm) | 1-hexadecanoyl-sn-glycerol 3-phosphate + H2O => Glycerol 3-phosphate + H+ + Hexadecanoate (n-C16:0) | periplasm | 3.1.1.5 | WP_004810890.1 | -
Phospholipase A2 (phosphatidate, n-C16:1) (periplasm) | H2O + 1,2-dihexadec-9-enoyl-sn-glycerol 3-phosphate => 1-hexadec-9-enoyl-sn-glycerol 3-phosphate + H+ + Hexadecenoate (n-C16:1) | periplasm | - | WP_005221819.1 | -
Lysophospholipase L1 (2-acylglycerophosphotidate, n-C16:1) (periplasm) | 1-hexadec-9-enoyl-sn-glycerol 3-phosphate + H2O => Glycerol 3-phosphate + H+ + Hexadecenoate (n-C16:1) | periplasm | - | WP_004810890.1 | -
Phospholipase A2 (phosphatidate, n-C18:0) (periplasm) | H2O + 1,2-dioctadecanoyl-sn-glycerol 3-phosphate => 1-octadecanoyl-sn-glycerol 3-phosphate + H+ + Octadecanoate (n-C18:0) | periplasm | 3.1.1.4 | WP_005221819.1 | -
Lysophospholipase L1 (2-acylglycerophosphotidate, n-C18:0) (periplasm) | 1-octadecanoyl-sn-glycerol 3-phosphate + H2O => Glycerol 3-phosphate + H+ + Octadecanoate (n-C18:0) | periplasm | 3.1.1.5 | WP_004810890.1 | -
Phospholipase A2 (phosphatidate, n-C18:1) (periplasm) | H2O + 1,2-dioctadec-11-enoyl-sn-glycerol 3-phosphate => 1-octadec-11-enoyl-sn-glycerol 3-phosphate + H+ + Octadecenoate (n-C18:1) | periplasm | - | WP_005221819.1 | -
Lysophospholipase L1 (2-acylglycerophosphotidate, n-C18:1) (periplasm) | 1-octadec-11-enoyl-sn-glycerol 3-phosphate + H2O => Glycerol 3-phosphate + H+ + Octadecenoate (n-C18:1) | periplasm | - | WP_004810890.1 | -
Phospholipase A2 (phosphatidylethanolamine, n-C12:0) (periplasm) | H2O + Phosphatidylethanolamine (didodecanoyl, n-C12:0) => 1-Acyl-sn-glycero-3-phosphoethanolamine (n-C12:0) + Dodecanoate (n-C12:0) + H+ | periplasm | - | WP_005221819.1 | -
Lysophospholipase L1 (2-acylglycerophosphoethanolamine, n-C12:0) (periplasm) | 1-Acyl-sn-glycero-3-phosphoethanolamine (n-C12:0) + H2O => Dodecanoate (n-C12:0) + Sn-Glycero-3-phosphoethanolamine + H+ | periplasm | - | WP_004810890.1 | -
Phospholipase A2 (phosphatidylethanolamine, n-C14:0) (periplasm) | H2O + Phosphatidylethanolamine (ditetradecanoyl, n-C14:0) => 1-Acyl-sn-glycero-3-phosphoethanolamine (n-C14:0) + H+ + Tetradecanoate (n-C14:0) | periplasm | - | WP_005221819.1 | -
Lysophospholipase L1 (2-acylglycerophosphoethanolamine, n-C14:0) (periplasm) | 1-Acyl-sn-glycero-3-phosphoethanolamine (n-C14:0) + H2O => Sn-Glycero-3-phosphoethanolamine + H+ + Tetradecanoate (n-C14:0) | periplasm | - | WP_004810890.1 | -
Phospholipase A2 (phosphatidylethanolamine, n-C14:1) (periplasm) | H2O + Phosphatidylethanolamine (ditetradec-7-enoyl, n-C14:1) => 1-Acyl-sn-glycero-3-phosphoethanolamine (n-C14:1) + H+ + Tetradecenoate (n-C14:1) | periplasm | - | WP_005221819.1 | -
Lysophospholipase L1 (2-acylglycerophosphoethanolamine, n-C14:1) (periplasm) | 1-Acyl-sn-glycero-3-phosphoethanolamine (n-C14:1) + H2O => Sn-Glycero-3-phosphoethanolamine + H+ + Tetradecenoate (n-C14:1) | periplasm | - | WP_004810890.1 | -
Phospholipase A2 (phosphatidylethanolamine, n-C16:0) (periplasm) | H2O + Phosphatidylethanolamine (dihexadecanoyl, n-C16:0) => 1-Acyl-sn-glycero-3-phosphoethanolamine (n-C16:0) + H+ + Hexadecanoate (n-C16:0) | periplasm | - | WP_005221819.1 | -
Lysophospholipase L1 (2-acylglycerophosphoethanolamine, n-C16:0) (periplasm) | 1-Acyl-sn-glycero-3-phosphoethanolamine (n-C16:0) + H2O => Sn-Glycero-3-phosphoethanolamine + H+ + Hexadecanoate (n-C16:0) | periplasm | - | WP_004810890.1 | -
Phospholipase A2 (phosphatidylethanolamine, n-C16:1) (periplasm) | H2O + Phosphatidylethanolamine (dihexadec-9enoyl, n-C16:1) => 1-Acyl-sn-glycero-3-phosphoethanolamine (n-C16:1) + H+ + Hexadecenoate (n-C16:1) | periplasm | - | WP_005221819.1 | -
Lysophospholipase L1 (2-acylglycerophosphoethanolamine, n-C16:1) (periplasm) | 1-Acyl-sn-glycero-3-phosphoethanolamine (n-C16:1) + H2O => Sn-Glycero-3-phosphoethanolamine + H+ + Hexadecenoate (n-C16:1) | periplasm | - | WP_004810890.1 | -
Phospholipase A2 (phosphatidylethanolamine, n-C18:0) (periplasm) | H2O + Phosphatidylethanolamine (dioctadecanoyl, n-C18:0) => 1-Acyl-sn-glycero-3-phosphoethanolamine (n-C18:0) + H+ + Octadecanoate (n-C18:0) | periplasm | - | WP_005221819.1 | -
Lysophospholipase L1 (2-acylglycerophosphoethanolamine, n-C18:0) (periplasm) | 1-Acyl-sn-glycero-3-phosphoethanolamine (n-C18:0) + H2O => Sn-Glycero-3-phosphoethanolamine + H+ + Octadecanoate (n-C18:0) | periplasm | - | WP_004810890.1 | -
Phospholipase A2 (phosphatidylethanolamine, n-C18:1) (periplasm) | H2O + Phosphatidylethanolamine (dioctadec-11-enoyl, n-C18:1) => 1-Acyl-sn-glycero-3-phosphoethanolamine (n-C18:1) + H+ + Octadecenoate (n-C18:1) | periplasm | - | WP_005221819.1 | -
Lysophospholipase L1 (2-acylglycerophosphoethanolamine, n-C18:1) (periplasm) | 1-Acyl-sn-glycero-3-phosphoethanolamine (n-C18:1) + H2O => Sn-Glycero-3-phosphoethanolamine + H+ + Octadecenoate (n-C18:1) | periplasm | - | WP_004810890.1 | -